Organism: Comamonas serinivorans. Proteins placed by automatic annotation (unreviewed entries).

Other members. Genes: efp (CCO03_08160, A0A1Y0EMM1)

Pathway: polypeptide chain elongation (protein biosynthesis) in Comamonas serinivorans.
